Organism: Natronorubrum sulfidifaciens JCM 14089. Proteins placed by automatic annotation (unreviewed entries).

Sub-pathway: (S)-dihydroorotate from bicarbonate
Step 1 of 3: carbamoyl-phosphate synthase (glutamine-hydrolyzing) (EC 6.3.5.5); glutaminase (EC 3.5.1.2). Genes: carA (C495_10299, L9W498)
  hydrogencarbonate + L-glutamine + 2 ATP + H2O = carbamoyl phosphate + L-glutamate + 2 ADP + phosphate + 2 H(+) [RHEA:18633]
  L-glutamine + H2O = L-glutamate + NH4(+) [RHEA:15889]
Step 1 of 3: carbamoyl-phosphate synthase (glutamine-hydrolyzing) (EC 6.3.5.5); carbamoyl-phosphate synthase (ammonia) (EC 6.3.4.16). Genes: carB (C495_09560, L9W6S9)
  hydrogencarbonate + L-glutamine + 2 ATP + H2O = carbamoyl phosphate + L-glutamate + 2 ADP + phosphate + 2 H(+) [RHEA:18633]
  hydrogencarbonate + NH4(+) + 2 ATP = carbamoyl phosphate + 2 ADP + phosphate + 2 H(+) [RHEA:18029]
Step 2 of 3: aspartate carbamoyltransferase (EC 2.1.3.2). Genes: pyrB (C495_14011, L9W2K2)
  carbamoyl phosphate + L-aspartate = N-carbamoyl-L-aspartate + phosphate + H(+) [RHEA:20013]
Step 3 of 3: dihydroorotase (EC 3.5.2.3). Genes: pyrC (C495_00030, L9WJE9)
  (S)-dihydroorotate + H2O = N-carbamoyl-L-aspartate + H(+) [RHEA:24296]

Sub-pathway: orotate from (S)-dihydroorotate (quinone route)
Step 1 of 1: dihydroorotate dehydrogenase (quinone) (EC 1.3.5.2). Genes: pyrD (C495_00060, L9WJB9)
  (S)-dihydroorotate + a quinone = orotate + a quinol [RHEA:30187]

Sub-pathway: UMP from orotate
Step 1 of 2: orotate phosphoribosyltransferase (EC 2.4.2.10). Genes: pyrE (C495_04152, L9WD60)
  orotidine 5'-phosphate + diphosphate = orotate + 5-phospho-alpha-D-ribose 1-diphosphate [RHEA:10380]
Step 2 of 2: orotidine-5'-phosphate decarboxylase (EC 4.1.1.23). Genes: pyrF (C495_16258, L9W1D4)
  orotidine 5'-phosphate + H(+) = UMP + CO2 [RHEA:11596]

Pathway: UMP biosynthesis via de novo pathway (pyrimidine metabolism) in Natronorubrum sulfidifaciens JCM 14089.
